Fatty acid biosynthesis in Seriola lalandi dorsalis

Class: Lipid metabolism. Proteins placed by automatic annotation (unreviewed entries).

Member: 3-hydroxyacyl-[acyl-carrier-protein] dehydratase (EC 4.2.1.59); 3-oxoacyl-[acyl-carrier-protein] reductase (EC 1.1.1.100); beta-ketoacyl-[acyl-carrier-protein] synthase I (EC 2.3.1.41); [acyl-carrier-protein] S-malonyltransferase (EC 2.3.1.39); enoyl-[acyl-carrier-protein] reductase (NADPH, Re-specific) (EC 1.3.1.39); enoyl-[acyl-carrier-protein] reductase (EC 1.3.1.104); oleoyl-[acyl-carrier-protein] hydrolase (EC 3.1.2.14); [acyl-carrier-protein] S-acetyltransferase (EC 2.3.1.38). Genes: ENSSLDG00000016455.1 (A0A3B4YDK0)
  a (3R)-hydroxyacyl-[ACP] = a (2E)-enoyl-[ACP] + H2O [RHEA:13097]
  (3R)-hydroxydecanoyl-[ACP] = (2E)-decenoyl-[ACP] + H2O [RHEA:41860]
  a (3R)-hydroxyacyl-[ACP] + NADP(+) = a 3-oxoacyl-[ACP] + NADPH + H(+) [RHEA:17397]
  a fatty acyl-[ACP] + malonyl-[ACP] + H(+) = a 3-oxoacyl-[ACP] + holo-[ACP] + CO2 [RHEA:22836]
  holo-[ACP] + malonyl-CoA = malonyl-[ACP] + CoA [RHEA:41792]
  hexanoyl-[ACP] + malonyl-[ACP] + H(+) = 3-oxooctanoyl-[ACP] + holo-[ACP] + CO2 [RHEA:41836]
  octanoyl-[ACP] + malonyl-[ACP] + H(+) = 3-oxodecanoyl-[ACP] + holo-[ACP] + CO2 [RHEA:41852]
  dodecanoyl-[ACP] + malonyl-[ACP] + H(+) = 3-oxotetradecanoyl-[ACP] + holo-[ACP] + CO2 [RHEA:41884]
  decanoyl-[ACP] + malonyl-[ACP] + H(+) = 3-oxododecanoyl-[ACP] + holo-[ACP] + CO2 [RHEA:41868]
  tetradecanoyl-[ACP] + malonyl-[ACP] + H(+) = 3-oxohexadecanoyl-[ACP] + holo-[ACP] + CO2 [RHEA:41900]
  butanoyl-[ACP] + malonyl-[ACP] + H(+) = 3-oxohexanoyl-[ACP] + holo-[ACP] + CO2 [RHEA:41820]
  a 2,3-saturated acyl-[ACP] + NADP(+) = a (2E)-enoyl-[ACP] + NADPH + H(+) [RHEA:22564]
  (3R)-hydroxyhexadecanoyl-[ACP] = (2E)-hexadecenoyl-[ACP] + H2O [RHEA:41908]
  (3R)-hydroxydodecanoyl-[ACP] = (2E)-dodecenoyl-[ACP] + H2O [RHEA:41876]
  3-oxohexadecanoyl-[ACP] + NADPH + H(+) = (3R)-hydroxyhexadecanoyl-[ACP] + NADP(+) [RHEA:41904]
  (3R)-hydroxyoctanoyl-[ACP] = (2E)-octenoyl-[ACP] + H2O [RHEA:41844]
  3-oxohexanoyl-[ACP] + NADPH + H(+) = (3R)-hydroxyhexanoyl-[ACP] + NADP(+) [RHEA:41824]
  hexadecanoyl-[ACP] + malonyl-[ACP] + H(+) = 3-oxooctadecanoyl-[ACP] + holo-[ACP] + CO2 [RHEA:41916]
  (3R)-hydroxyhexanoyl-[ACP] = (2E)-hexenoyl-[ACP] + H2O [RHEA:41828]
  3-oxodecanoyl-[ACP] + NADPH + H(+) = (3R)-hydroxydecanoyl-[ACP] + NADP(+) [RHEA:41856]
  3-oxobutanoyl-[ACP] + NADPH + H(+) = (3R)-hydroxybutanoyl-[ACP] + NADP(+) [RHEA:41804]
  (3R)-hydroxybutanoyl-[ACP] = (2E)-butenoyl-[ACP] + H2O [RHEA:41808]
  3-oxooctanoyl-[ACP] + NADPH + H(+) = (3R)-hydroxyoctanoyl-[ACP] + NADP(+) [RHEA:41840]
  (2E)-butenoyl-[ACP] + NADPH + H(+) = butanoyl-[ACP] + NADP(+) [RHEA:41812]
  (3R)-hydroxytetradecanoyl-[ACP] = (2E)-tetradecenoyl-[ACP] + H2O [RHEA:41892]
  (2E)-octadecenoyl-[ACP] + NADPH + H(+) = octadecanoyl-[ACP] + NADP(+) [RHEA:41928]
  (2E)-decenoyl-[ACP] + NADPH + H(+) = decanoyl-[ACP] + NADP(+) [RHEA:41864]
  (2E)-dodecenoyl-[ACP] + NADPH + H(+) = dodecanoyl-[ACP] + NADP(+) [RHEA:41880]
  acetyl-[ACP] + malonyl-[ACP] + H(+) = 3-oxobutanoyl-[ACP] + holo-[ACP] + CO2 [RHEA:41800]
  3-oxotetradecanoyl-[ACP] + NADPH + H(+) = (3R)-hydroxytetradecanoyl-[ACP] + NADP(+) [RHEA:41888]
  3-oxododecanoyl-[ACP] + NADPH + H(+) = (3R)-hydroxydodecanoyl-[ACP] + NADP(+) [RHEA:41872]
  hexadecanoyl-[ACP] + H2O = hexadecanoate + holo-[ACP] + H(+) [RHEA:41932]
  holo-[ACP] + acetyl-CoA = acetyl-[ACP] + CoA [RHEA:41788]
  (2E)-octenoyl-[ACP] + NADPH + H(+) = octanoyl-[ACP] + NADP(+) [RHEA:41848]
  (3R)-hydroxyoctadecanoyl-[ACP] = (2E)-octadecenoyl-[ACP] + H2O [RHEA:41924]
  (2E)-hexenoyl-[ACP] + NADPH + H(+) = hexanoyl-[ACP] + NADP(+) [RHEA:41832]
  (2E)-hexadecenoyl-[ACP] + NADPH + H(+) = hexadecanoyl-[ACP] + NADP(+) [RHEA:41912]
  3-oxooctadecanoyl-[ACP] + NADPH + H(+) = (3R)-hydroxyoctadecanoyl-[ACP] + NADP(+) [RHEA:41920]
  tetradecanoyl-[ACP] + H2O = tetradecanoate + holo-[ACP] + H(+) [RHEA:30123]
  (2E)-tetradecenoyl-[ACP] + NADPH + H(+) = tetradecanoyl-[ACP] + NADP(+) [RHEA:41896]
Member: very-long-chain 3-oxoacyl-CoA synthase (EC 2.3.1.199). Genes: ELOVL4 (A0A3B4XQ01), ELOVL1 (A0A3B4XVS5), ELOVL7 (A0A3B4YUW4)
  a very-long-chain acyl-CoA + malonyl-CoA + H(+) = a very-long-chain 3-oxoacyl-CoA + CO2 + CoA [RHEA:32727]
Member: very-long-chain 3-oxoacyl-CoA synthase (EC 2.3.1.199). Genes: ELOVL6 (A0A3B4Z580)
  a very-long-chain acyl-CoA + malonyl-CoA + H(+) = a very-long-chain 3-oxoacyl-CoA + CO2 + CoA [RHEA:32727]
  hexadecanoyl-CoA + malonyl-CoA + H(+) = 3-oxooctadecanoyl-CoA + CO2 + CoA [RHEA:35315]
  (9Z)-octadecenoyl-CoA + malonyl-CoA + H(+) = 3-oxo-(11Z)-eicosenoyl-CoA + CO2 + CoA [RHEA:36511]
  (9Z,12Z)-octadecadienoyl-CoA + malonyl-CoA + H(+) = (11Z,14Z)-3-oxoicosa-11,14-dienoyl-CoA + CO2 + CoA [RHEA:36503]
  (9Z,12Z,15Z)-octadecatrienoyl-CoA + malonyl-CoA + H(+) = (11Z,14Z,17Z)-3-oxoeicosatrienoyl-CoA + CO2 + CoA [RHEA:36523]
  (9Z)-hexadecenoyl-CoA + malonyl-CoA + H(+) = 3-oxo-(11Z)-octadecenoyl-CoA + CO2 + CoA [RHEA:39675]
  dodecanoyl-CoA + malonyl-CoA + H(+) = 3-oxotetradecanoyl-CoA + CO2 + CoA [RHEA:60140]
  tetradecanoyl-CoA + malonyl-CoA + H(+) = 3-oxohexadecanoyl-CoA + CO2 + CoA [RHEA:39167]
Member: very-long-chain 3-oxoacyl-CoA synthase (EC 2.3.1.199). Genes: ELOVL6 (A0A3B4WF59)
  a very-long-chain acyl-CoA + malonyl-CoA + H(+) = a very-long-chain 3-oxoacyl-CoA + CO2 + CoA [RHEA:32727]
  hexadecanoyl-CoA + malonyl-CoA + H(+) = 3-oxooctadecanoyl-CoA + CO2 + CoA [RHEA:35315]
  tetradecanoyl-CoA + malonyl-CoA + H(+) = 3-oxohexadecanoyl-CoA + CO2 + CoA [RHEA:39167]
  dodecanoyl-CoA + malonyl-CoA + H(+) = 3-oxotetradecanoyl-CoA + CO2 + CoA [RHEA:60140]
Member: very-long-chain 3-oxoacyl-CoA synthase (EC 2.3.1.199). Genes: ELOVL6 (A0A3B4WKG2)
  a very-long-chain acyl-CoA + malonyl-CoA + H(+) = a very-long-chain 3-oxoacyl-CoA + CO2 + CoA [RHEA:32727]
  hexadecanoyl-CoA + malonyl-CoA + H(+) = 3-oxooctadecanoyl-CoA + CO2 + CoA [RHEA:35315]
  dodecanoyl-CoA + malonyl-CoA + H(+) = 3-oxotetradecanoyl-CoA + CO2 + CoA [RHEA:60140]
  tetradecanoyl-CoA + malonyl-CoA + H(+) = 3-oxohexadecanoyl-CoA + CO2 + CoA [RHEA:39167]
Member: [acyl-carrier-protein] S-malonyltransferase (EC 2.3.1.39). Genes: ENSSLDG00000020656.1 (A0A3B4Y6Z0), ENSSLDG00000020692.1 (A0A3B4Y718), ENSSLDG00000021309.1 (A0A3B4YD54)
  holo-[ACP] + malonyl-CoA = malonyl-[ACP] + CoA [RHEA:41792]
Member: very-long-chain (3R)-3-hydroxyacyl-CoA dehydratase (EC 4.2.1.134). Genes: ENSSLDG00000009809.1 (A0A3B4X8K8), ENSSLDG00000014299.1 (A0A3B4XR59), ENSSLDG00000012094.1 (A0A3B4XUZ2), ENSSLDG00000021113.1 (A0A3B4Y8L4), ENSSLDG00000023846.1 (A0A3B4YRT2)
  a very-long-chain (3R)-3-hydroxyacyl-CoA = a very-long-chain (2E)-enoyl-CoA + H2O [RHEA:45812]
  (3R)-hydroxyhexadecanoyl-CoA = (2E)-hexadecenoyl-CoA + H2O [RHEA:39159]
